# Nhlrc2
Organism: Mus musculus (translated from human by orthology)
Evidence: text mining, prediction, high-throughput screens or automatic expansion of pathway diagrams; not curated as such by hand
Identifier: Q8BZW8
Protein name: NHL repeat-containing protein 2

Text-mined or predicted regulation:
- E2f4 (Transcription factor E2F4) regulates transcription of Nhlrc2 [HTRIdb, PAZAR, DoRothEA confidence D; PMID 17531812]
- Transcription factors without a cited paper, each regulates transcription of Nhlrc2: Ctcf, Esr1, Ets1, Fos, Foxa1, Gata2, Gata3, Hnf4a, Stat1, Tfap2c [PAZAR, DoRothEA confidence D]; Ebf1 [ENCODE-proximal]